Staphylococcus pseudintermedius 49_44

Carbohydrate-active enzymes of this genome, by CAZy family (locus or protein name [GenBank protein]).
Taxonomy ID: 283734
Lineage: cellular organisms; Bacteria; Bacillati; Bacillota; Bacilli; Caryophanales; Staphylococcaceae; Staphylococcus; Staphylococcus intermedius group
Glycoside Hydrolases (GH) in 17 proteins; GlycosylTransferases (GT) in 20 proteins; Carbohydrate Esterases (CE) in 2 proteins; Carbohydrate-Binding Modules (CBM) in 4 proteins

GH1 (2): EW135_10140 (LacG) [QBG68986.1]; EW135_03525 [QBG67797.1]
GH2 (1): EW135_11980 [QBG69332.1]
GH4 (1): EW135_04290 [QBG67936.1]
GH13 (2): EW135_03345 [QBG67763.1]; EW135_04460 (TreC) [QBG67966.1]
GH20 (1): EW135_03120 [QBG67724.1]
GH23 (1): EW135_01540 [QBG67429.1]
GH32 (1): EW135_00400 [QBG67230.1]
GH35 (1): EW135_03225 [QBG67743.1]
GH73 (4): EW135_08595 [QBG68741.1]; EW135_10675 [QBG69085.1]; EW135_11735 [QBG69283.1]; EW135_04965 [QBG68054.1]
GH101 (1): EW135_03250 [QBG67748.1]
GHnc (1): EW135_11510 [QBG69242.1]
GT2 (5): EW135_11690 [QBG69274.1]; EW135_02250 [QBG67560.1]; EW135_03100 (PgaC) [QBG67720.1]; EW135_05000 [QBG68060.1]; EW135_11680 [QBG69272.1]
GT4 (5): EW135_05015 [QBG68063.1]; EW135_05030 [QBG68066.1]; EW135_07075 (BshA) [QBG68445.1]; EW135_12280 (GtfA) [QBG69387.1]; EW135_11000 [QBG69149.1]
GT8 (1): EW135_12275 (GtfB) [QBG69386.1]
GT26 (1): EW135_01875 [QBG67489.1]
GT28 (2): EW135_04720 [QBG68012.1]; EW135_06915 [QBG68414.1]
GT51 (3): EW135_00795 [QBG67302.1]; EW135_08395 [QBG68701.1]; EW135_07035 [QBG68437.1]
GT119 (2): EW135_09565 [QBG68886.1]; EW135_05370 [QBG68128.1]
GTnc (1): EW135_02205 [QBG67551.1]
CE4 (1): EW135_03110 (IcaB) [QBG67722.1]
CE9 (1): EW135_03200 (NagA) [QBG67738.1]
CBM40+GH33 (1): EW135_05740 [QBG68192.1]
CBM50 (1): EW135_07175 (EbpS) [QBG68464.1]
CBM50+CBM50 (1): EW135_02025 [QBG67518.1]
CBM50+CBM50+CBM50 (1): EW135_04405 [QBG67956.1]